Nitrogen metabolism in Aspergillus aculeatus ATCC 16872

Class: Energy metabolism. Proteins placed by automatic annotation (unreviewed entries).

Member: glutamate synthase (NADH) (EC 1.4.1.14). Genes: ASPACDRAFT_40610 (A0A1L9X4T0)
  2 L-glutamate + NAD(+) = L-glutamine + 2-oxoglutarate + NADH + H(+) [RHEA:13753]
